Dimethylallyl diphosphate biosynthesis in Lysobacter dokdonensis DS-58

Class: Isoprenoid biosynthesis. Proteins placed by automatic annotation (unreviewed entries).

Sub-pathway: dimethylallyl diphosphate from (2E)-4-hydroxy-3-methylbutenyl diphosphate
Step 1 of 1: 4-hydroxy-3-methylbut-2-enyl diphosphate reductase (EC 1.17.7.4). Genes: ispH (LF41_2324, A0A0A2WM64)
  dimethylallyl diphosphate + 2 oxidized [2Fe-2S]-[ferredoxin] + H2O = (2E)-4-hydroxy-3-methylbut-2-enyl diphosphate + 2 reduced [2Fe-2S]-[ferredoxin] + 2 H(+) [RHEA:24825]
  isopentenyl diphosphate + 2 oxidized [2Fe-2S]-[ferredoxin] + H2O = (2E)-4-hydroxy-3-methylbut-2-enyl diphosphate + 2 reduced [2Fe-2S]-[ferredoxin] + 2 H(+) [RHEA:24488]
